Pathway: Virion - Flavivirus and Alphavirus - Gracilinanus agilis (agile gracile opossum)
KEGG pathway gas03264
Organism: Gracilinanus agilis (agile gracile opossum) (Eukaryotes > Animals > Mammals > Didelphimorphia)
Genes are placed on KEGG's reference pathway by orthology. The organism may not use every step.
Class: Genetic Information Processing > Information processing in viruses

Genes:
* TYRO3 (123235951): tyrosine-protein kinase receptor TYRO3 [K05116; EC 2.7.10.1]
* CD209 (123232296): CD209 antigen [K06563]
* 123256820: CD209 antigen-like protein C [K06563]
* 123234824: prohibitin-like isoform X1 [K17080]
* PHB1 (123243638): prohibitin [K17080]
